OPUNC02G02530 targets
Oryza punctata, PlantRegMap

Method: promoter scan with the factor's binding motif, no further support

Genes with the motif in their promoter (812):
EPlOPUG00000000056, EPlOPUG00000000099, EPlOPUG00000000143, EPlOPUG00000000144, EPlOPUG00000000315, EPlOPUG00000000320, EPlOPUG00000000376, EPlOPUG00000000438, EPlOPUG00000000471, EPlOPUG00000000479, EPlOPUG00000000483, EPlOPUG00000000560, EPlOPUG00000000600, EPlOPUG00000000603, EPlOPUG00000000632, EPlOPUG00000000693, EPlOPUG00000000716, EPlOPUG00000000764, EPlOPUG00000000767, EPlOPUG00000000838, EPlOPUG00000000840, EPlOPUG00000000908, EPlOPUG00000000970, EPlOPUG00000000993, EPlOPUG00000000994,
EPlOPUG00000000995, EPlOPUG00000000996, EPlOPUG00000000997, EPlOPUG00000001103, EPlOPUG00000001104, EPlOPUG00000001190, EPlOPUG00000001244, EPlOPUG00000001245, EPlOPUG00000001249, EPlOPUG00000001382, EPlOPUG00000001403, EPlOPUG00000001404, EPlOPUG00000001425, EPlOPUG00000001513, EPlOPUG00000001545, EPlOPUG00000001612, EPlOPUG00000001649, EPlOPUG00000001660, EPlOPUG00000001711, EPlOPUG00000001818, EPlOPUG00000001954, EPlOPUG00000001956, EPlOPUG00000001959, EPlOPUG00000001971, EPlOPUG00000001977,
EPlOPUG00000001979, EPlOPUG00000001981, EPlOPUG00000002165, EPlOPUG00000002189, EPlOPUG00000002206, EPlOPUG00000002226, EPlOPUG00000002227, EPlOPUG00000002228, EPlOPUG00000002266, EPlOPUG00000002401, EPlOPUG00000002426, EPlOPUG00000002443, EPlOPUG00000002628, EPlOPUG00000002728, EPlOPUG00000002731, EPlOPUG00000002745, EPlOPUG00000002764, EPlOPUG00000002898, EPlOPUG00000002989, EPlOPUG00000003181, EPlOPUG00000003183, EPlOPUG00000003234, EPlOPUG00000003235, EPlOPUG00000003245, EPlOPUG00000003280,
EPlOPUG00000003352, EPlOPUG00000003355, EPlOPUG00000003377, EPlOPUG00000003391, EPlOPUG00000003476, EPlOPUG00000003528, EPlOPUG00000003592, EPlOPUG00000003595, EPlOPUG00000003680, EPlOPUG00000003725, EPlOPUG00000003746, EPlOPUG00000003767, EPlOPUG00000003779, EPlOPUG00000003789, EPlOPUG00000003951, EPlOPUG00000004005, EPlOPUG00000004067, EPlOPUG00000004097, EPlOPUG00000004106, EPlOPUG00000004196, EPlOPUG00000004259, EPlOPUG00000004269, EPlOPUG00000004281, EPlOPUG00000004282, EPlOPUG00000004300,
EPlOPUG00000004305, EPlOPUG00000004335, EPlOPUG00000004429, EPlOPUG00000004536, EPlOPUG00000004706, EPlOPUG00000004707, EPlOPUG00000004722, EPlOPUG00000004729, EPlOPUG00000004731, EPlOPUG00000004735, EPlOPUG00000004739, EPlOPUG00000004793, EPlOPUG00000004855, EPlOPUG00000004875, EPlOPUG00000004954, EPlOPUG00000004992, EPlOPUG00000005028, EPlOPUG00000005029, EPlOPUG00000005085, EPlOPUG00000005087, EPlOPUG00000005163, EPlOPUG00000005196, OPUNC01G00030, OPUNC01G00610, OPUNC01G00840,
OPUNC01G00900, OPUNC01G00910, OPUNC01G01470, OPUNC01G01700, OPUNC01G01720, OPUNC01G01730, OPUNC01G01900, OPUNC01G02110, OPUNC01G02290, OPUNC01G02590, OPUNC01G02780, OPUNC01G03780, OPUNC01G04310, OPUNC01G04770, OPUNC01G06350, OPUNC01G06570, OPUNC01G07240, OPUNC01G07260, OPUNC01G07560, OPUNC01G07960, OPUNC01G08250, OPUNC01G09270, OPUNC01G09600, OPUNC01G09790, OPUNC01G10900,
OPUNC01G11990, OPUNC01G12300, OPUNC01G12970, OPUNC01G13140, OPUNC01G13300, OPUNC01G13390, OPUNC01G13940, OPUNC01G13950, OPUNC01G14950, OPUNC01G15100, OPUNC01G15760, OPUNC01G16070, OPUNC01G16620, OPUNC01G18230, OPUNC01G18440, OPUNC01G18500, OPUNC01G20980, OPUNC01G21090, OPUNC01G21150, OPUNC01G21890, OPUNC01G22140, OPUNC01G22350, OPUNC01G22580, OPUNC01G24290, OPUNC01G25860,
OPUNC01G25870, OPUNC01G25930, OPUNC01G26140, OPUNC01G26730, OPUNC01G27120, OPUNC01G27620, OPUNC01G28070, OPUNC01G28090, OPUNC01G28320, OPUNC01G28350, OPUNC01G28610, OPUNC01G29460, OPUNC01G29570, OPUNC01G31340, OPUNC01G31860, OPUNC01G32120, OPUNC01G32210, OPUNC01G33130, OPUNC01G33780, OPUNC01G34480, OPUNC01G34500, OPUNC01G35080, OPUNC01G35170, OPUNC01G35390, OPUNC01G38270,
OPUNC01G38550, OPUNC01G39000, OPUNC01G39120, OPUNC01G39130, OPUNC01G39180, OPUNC01G40900, OPUNC01G41120, OPUNC01G41520, OPUNC01G41640, OPUNC01G42030, OPUNC01G42190, OPUNC01G42540, OPUNC01G43460, OPUNC01G43720, OPUNC01G43890, OPUNC01G44290, OPUNC01G44820, OPUNC02G00090, OPUNC02G00380, OPUNC02G00830, OPUNC02G00870, OPUNC02G00880, OPUNC02G01020, OPUNC02G01210, OPUNC02G01270,
OPUNC02G01580, OPUNC02G01640, OPUNC02G02130, OPUNC02G02320, OPUNC02G02520, OPUNC02G03000, OPUNC02G03370, OPUNC02G03460, OPUNC02G03540, OPUNC02G03560, OPUNC02G04440, OPUNC02G04610, OPUNC02G05040, OPUNC02G05070, OPUNC02G05090, OPUNC02G05460, OPUNC02G05780, OPUNC02G06590, OPUNC02G06700, OPUNC02G06740, OPUNC02G08090, OPUNC02G08240, OPUNC02G08910, OPUNC02G09070, OPUNC02G09760,
OPUNC02G09910, OPUNC02G10120, OPUNC02G11090, OPUNC02G12060, OPUNC02G12080, OPUNC02G12090, OPUNC02G12490, OPUNC02G12500, OPUNC02G13000, OPUNC02G13220, OPUNC02G13250, OPUNC02G14030, OPUNC02G14840, OPUNC02G15560, OPUNC02G15570, OPUNC02G16650, OPUNC02G17560, OPUNC02G18230, OPUNC02G19240, OPUNC02G19780, OPUNC02G19960, OPUNC02G20320, OPUNC02G20560, OPUNC02G21130, OPUNC02G22150,
OPUNC02G22670, OPUNC02G24230, OPUNC02G24730, OPUNC02G25100, OPUNC02G27090, OPUNC02G27180, OPUNC02G28720, OPUNC02G30490, OPUNC02G30780, OPUNC02G30800, OPUNC02G30980, OPUNC02G31460, OPUNC02G31790, OPUNC02G32340, OPUNC02G33650, OPUNC02G34000, OPUNC02G34550, OPUNC02G35410, OPUNC02G35510, OPUNC03G00210, OPUNC03G00240, OPUNC03G01030, OPUNC03G01070, OPUNC03G02740, OPUNC03G02780,
OPUNC03G03600, OPUNC03G04920, OPUNC03G05940, OPUNC03G06090, OPUNC03G06790, OPUNC03G06840, OPUNC03G08060, OPUNC03G08260, OPUNC03G09090, OPUNC03G09930, OPUNC03G10000, OPUNC03G10120, OPUNC03G10500, OPUNC03G11120, OPUNC03G11860, OPUNC03G12320, OPUNC03G12330, OPUNC03G12850, OPUNC03G13210, OPUNC03G14610, OPUNC03G15370, OPUNC03G15710, OPUNC03G15990, OPUNC03G16040, OPUNC03G16920,
OPUNC03G17630, OPUNC03G17640, OPUNC03G17720, OPUNC03G19310, OPUNC03G19340, OPUNC03G19390, OPUNC03G19540, OPUNC03G20490, OPUNC03G21180, OPUNC03G21480, OPUNC03G21700, OPUNC03G22120, OPUNC03G22260, OPUNC03G22920, OPUNC03G23580, OPUNC03G23610, OPUNC03G24040, OPUNC03G24540, OPUNC03G25360, OPUNC03G26310, OPUNC03G26720, OPUNC03G27220, OPUNC03G28020, OPUNC03G28210, OPUNC03G28350,
OPUNC03G29500, OPUNC03G30690, OPUNC03G30790, OPUNC03G31140, OPUNC03G31490, OPUNC03G31620, OPUNC03G31690, OPUNC03G32460, OPUNC03G32470, OPUNC03G32790, OPUNC03G33180, OPUNC03G33250, OPUNC03G34040, OPUNC03G34520, OPUNC03G34880, OPUNC03G34900, OPUNC03G34940, OPUNC03G36570, OPUNC03G36610, OPUNC03G36910, OPUNC03G37670, OPUNC03G37920, OPUNC03G37960, OPUNC03G38480, OPUNC03G38860,
OPUNC04G00060, OPUNC04G00370, OPUNC04G00470, OPUNC04G00550, OPUNC04G00730, OPUNC04G01410, OPUNC04G02350, OPUNC04G03070, OPUNC04G03260, OPUNC04G03550, OPUNC04G04990, OPUNC04G05190, OPUNC04G05240, OPUNC04G07280, OPUNC04G07570, OPUNC04G07580, OPUNC04G07790, OPUNC04G08700, OPUNC04G09250, OPUNC04G09610, OPUNC04G09790, OPUNC04G10280, OPUNC04G11090, OPUNC04G11460, OPUNC04G12460,
OPUNC04G13500, OPUNC04G13590, OPUNC04G14360, OPUNC04G15690, OPUNC04G15990, OPUNC04G16090, OPUNC04G16810, OPUNC04G16860, OPUNC04G17500, OPUNC04G18020, OPUNC04G18350, OPUNC04G18400, OPUNC04G18690, OPUNC04G19280, OPUNC04G21360, OPUNC04G21640, OPUNC04G22330, OPUNC04G22390, OPUNC04G22620, OPUNC04G23070, OPUNC04G24440, OPUNC04G24450, OPUNC04G24750, OPUNC04G25670, OPUNC04G25750,
OPUNC04G25890, OPUNC04G26130, OPUNC04G26500, OPUNC04G26870, OPUNC04G26920, OPUNC04G27850, OPUNC05G00330, OPUNC05G00380, OPUNC05G00560, OPUNC05G00620, OPUNC05G01870, OPUNC05G01970, OPUNC05G02190, OPUNC05G02300, OPUNC05G02650, OPUNC05G03710, OPUNC05G04250, OPUNC05G04620, OPUNC05G05130, OPUNC05G05230, OPUNC05G05600, OPUNC05G05760, OPUNC05G05770, OPUNC05G06020, OPUNC05G06100,
OPUNC05G06480, OPUNC05G06500, OPUNC05G07170, OPUNC05G07330, OPUNC05G07350, OPUNC05G08110, OPUNC05G08170, OPUNC05G09360, OPUNC05G09590, OPUNC05G09640, OPUNC05G09810, OPUNC05G09850, OPUNC05G10040, OPUNC05G10280, OPUNC05G10940, OPUNC05G11320, OPUNC05G11470, OPUNC05G11680, OPUNC05G12370, OPUNC05G13540, OPUNC05G14210, OPUNC05G14220, OPUNC05G14250, OPUNC05G14660, OPUNC05G15520,
OPUNC05G15700, OPUNC05G15940, OPUNC05G15950, OPUNC05G16270, OPUNC05G16560, OPUNC05G17620, OPUNC05G18840, OPUNC05G19380, OPUNC05G19820, OPUNC05G19900, OPUNC05G20740, OPUNC05G21530, OPUNC05G21650, OPUNC05G22710, OPUNC05G24790, OPUNC05G25070, OPUNC05G25350, OPUNC06G00560, OPUNC06G01340, OPUNC06G01730, OPUNC06G01740, OPUNC06G01910, OPUNC06G02080, OPUNC06G02370, OPUNC06G03500,
OPUNC06G04510, OPUNC06G04560, OPUNC06G05210, OPUNC06G05620, OPUNC06G05960, OPUNC06G05980, OPUNC06G06190, OPUNC06G07190, OPUNC06G08070, OPUNC06G08710, OPUNC06G10910, OPUNC06G10940, OPUNC06G12130, OPUNC06G12570, OPUNC06G12780, OPUNC06G13970, OPUNC06G15060, OPUNC06G15160, OPUNC06G16360, OPUNC06G16390, OPUNC06G17680, OPUNC06G17990, OPUNC06G18000, OPUNC06G18260, OPUNC06G18420,
OPUNC06G18590, OPUNC06G19620, OPUNC06G20510, OPUNC06G20670, OPUNC06G21010, OPUNC06G21090, OPUNC06G21180, OPUNC06G21250, OPUNC06G21520, OPUNC06G21570, OPUNC06G22660, OPUNC06G22830, OPUNC06G22860, OPUNC06G23810, OPUNC06G23930, OPUNC06G24110, OPUNC06G24200, OPUNC06G24220, OPUNC06G25030, OPUNC07G00750, OPUNC07G01310, OPUNC07G01380, OPUNC07G01400, OPUNC07G03470, OPUNC07G04200,
OPUNC07G04490, OPUNC07G04600, OPUNC07G04870, OPUNC07G05120, OPUNC07G08100, OPUNC07G08360, OPUNC07G09230, OPUNC07G09590, OPUNC07G10550, OPUNC07G12020, OPUNC07G13450, OPUNC07G14710, OPUNC07G15840, OPUNC07G15990, OPUNC07G16230, OPUNC07G16530, OPUNC07G16590, OPUNC07G17850, OPUNC07G17990, OPUNC07G18020, OPUNC07G18620, OPUNC07G18760, OPUNC07G18790, OPUNC07G19700, OPUNC07G19980,
OPUNC07G20370, OPUNC07G21000, OPUNC07G21780, OPUNC07G22040, OPUNC07G22090, OPUNC07G22270, OPUNC07G22650, OPUNC07G22740, OPUNC07G22790, OPUNC07G23170, OPUNC07G23270, OPUNC07G23400, OPUNC07G23730, OPUNC07G23740, OPUNC07G25830, OPUNC08G00030, OPUNC08G00200, OPUNC08G00370, OPUNC08G00690, OPUNC08G01130, OPUNC08G01950, OPUNC08G02070, OPUNC08G02890, OPUNC08G02920, OPUNC08G03460,
OPUNC08G03750, OPUNC08G04150, OPUNC08G04610, OPUNC08G04870, OPUNC08G04910, OPUNC08G05030, OPUNC08G05990, OPUNC08G06210, OPUNC08G07450, OPUNC08G07870, OPUNC08G08420, OPUNC08G08890, OPUNC08G10070, OPUNC08G10720, OPUNC08G10880, OPUNC08G10940, OPUNC08G11700, OPUNC08G13170, OPUNC08G13720, OPUNC08G14740, OPUNC08G15480, OPUNC08G16290, OPUNC08G16940, OPUNC08G16990, OPUNC08G17030,
OPUNC08G17300, OPUNC08G17590, OPUNC08G18250, OPUNC08G18270, OPUNC08G18360, OPUNC08G18730, OPUNC08G18950, OPUNC08G19070, OPUNC08G19160, OPUNC08G19430, OPUNC08G20180, OPUNC08G20410, OPUNC08G21140, OPUNC08G21190, OPUNC08G21870, OPUNC09G00320, OPUNC09G00640, OPUNC09G01110, OPUNC09G01400, OPUNC09G01560, OPUNC09G01730, OPUNC09G02730, OPUNC09G02910, OPUNC09G03160, OPUNC09G03600,
OPUNC09G03830, OPUNC09G04090, OPUNC09G04180, OPUNC09G04660, OPUNC09G04700, OPUNC09G05300, OPUNC09G05950, OPUNC09G05960, OPUNC09G07020, OPUNC09G07200, OPUNC09G07390, OPUNC09G07580, OPUNC09G07620, OPUNC09G07710, OPUNC09G07960, OPUNC09G08750, OPUNC09G09940, OPUNC09G10170, OPUNC09G10980, OPUNC09G11100, OPUNC09G11850, OPUNC09G13340, OPUNC09G14680, OPUNC09G15080, OPUNC09G15120,
OPUNC09G15240, OPUNC09G15360, OPUNC09G15440, OPUNC09G15560, OPUNC09G16000, OPUNC09G16170, OPUNC09G16420, OPUNC09G17760, OPUNC09G18110, OPUNC10G00290, OPUNC10G00880, OPUNC10G00920, OPUNC10G01560, OPUNC10G01730, OPUNC10G03420, OPUNC10G04070, OPUNC10G04520, OPUNC10G04540, OPUNC10G04990, OPUNC10G05580, OPUNC10G05860, OPUNC10G06320, OPUNC10G07090, OPUNC10G08160, OPUNC10G08180,
OPUNC10G08560, OPUNC10G08700, OPUNC10G08740, OPUNC10G08840, OPUNC10G09040, OPUNC10G09720, OPUNC10G09750, OPUNC10G10660, OPUNC10G11510, OPUNC10G11820, OPUNC10G12280, OPUNC10G12530, OPUNC10G12820, OPUNC10G13010, OPUNC10G13050, OPUNC10G13220, OPUNC10G14970, OPUNC10G15010, OPUNC10G16010, OPUNC10G16090, OPUNC10G16660, OPUNC10G17690, OPUNC10G17960, OPUNC11G00430, OPUNC11G00440,
OPUNC11G01570, OPUNC11G01810, OPUNC11G01970, OPUNC11G02310, OPUNC11G02540, OPUNC11G02550, OPUNC11G02680, OPUNC11G04750, OPUNC11G05100, OPUNC11G05470, OPUNC11G05720, OPUNC11G05800, OPUNC11G06340, OPUNC11G06540, OPUNC11G06670, OPUNC11G07200, OPUNC11G07710, OPUNC11G08030, OPUNC11G08290, OPUNC11G09260, OPUNC11G10510, OPUNC11G10850, OPUNC11G11130, OPUNC11G11140, OPUNC11G11390,
OPUNC11G11600, OPUNC11G11820, OPUNC11G11840, OPUNC11G11980, OPUNC11G12550, OPUNC11G12780, OPUNC11G13270, OPUNC11G13310, OPUNC11G14610, OPUNC11G16330, OPUNC11G16650, OPUNC11G17830, OPUNC11G18520, OPUNC11G19040, OPUNC11G19240, OPUNC11G19280, OPUNC11G19620, OPUNC11G19900, OPUNC12G00980, OPUNC12G01400, OPUNC12G01730, OPUNC12G01960, OPUNC12G02390, OPUNC12G02420, OPUNC12G03490,
OPUNC12G03890, OPUNC12G04660, OPUNC12G05690, OPUNC12G05960, OPUNC12G06030, OPUNC12G06250, OPUNC12G06640, OPUNC12G06830, OPUNC12G07380, OPUNC12G07620, OPUNC12G08700, OPUNC12G09340, OPUNC12G09620, OPUNC12G09750, OPUNC12G10510, OPUNC12G10530, OPUNC12G10650, OPUNC12G10930, OPUNC12G11920, OPUNC12G12980, OPUNC12G13340, OPUNC12G13740, OPUNC12G14200, OPUNC12G14440, OPUNC12G14980,
OPUNC12G15500, OPUNC12G15530, OPUNC12G15580, OPUNC12G16980, OPUNC12G17420, OPUNC12G17820, OPUNC12G18030, OPUNC12G18480, OPUNC12G18600, OP_Ba0021N11.17, OP_Ba0021N11.20, RBCS
